Organism: Acaryochloris marina MBIC11017, genome GCF_000018105.1 (Cyanobacteriota); 3 of 4 orthologous groups of one pathway present.

- SerA, Phosphoglycerate dehydrogenase (COG0111; EC 1.1.1.95): AM1_RS05685 (WP_012161849.1, 527 aa)
- SerC, Phosphoserine aminotransferase (COG1932; EC 2.6.1.52): AM1_RS09650 (WP_012162649.1, 386 aa)
- GlyA, Glycine/serine hydroxymethyltransferase (COG0112; EC 2.1.2.1): AM1_RS08655 (WP_012162455.1, 426 aa)
Not found in this genome: SerB (COG0560)

Pathway or system: Serine biosynthesis.
